Organism: Rhodotorula graminis WP1. Proteins placed by automatic annotation (unreviewed entries).

Sub-pathway: UDP-alpha-D-glucuronate from UDP-alpha-D-glucose
Step 1 of 1: UDP-glucose 6-dehydrogenase (EC 1.1.1.22). Genes: RHOBADRAFT_65032 (A0A194S4L4)
  UDP-alpha-D-glucose + 2 NAD(+) + H2O = UDP-alpha-D-glucuronate + 2 NADH + 3 H(+) [RHEA:23596]

Pathway: UDP-alpha-D-glucuronate biosynthesis (nucleotide-sugar biosynthesis) in Rhodotorula graminis WP1.
